Pathway: RNA polymerase - Candidatus Tremblaya phenacola
KEGG pathway tpj03020
Organism: Candidatus Tremblaya phenacola (Prokaryotes > Bacteria > Betaproteobacteria > Tremblayella)
The steps and any description are KEGG's general ones. This genome's genes are matched to them by orthology.
Class: Genetic Information Processing > Transcription

[Genes]
rpoB (TPPAVE_180): DNA-directed RNA polymerase subunit beta [K03043; EC 2.7.7.6]
rpoC (TPPAVE_179): DNA-directed RNA polymerase subunit beta prime [K03046; EC 2.7.7.6]
rpoA (TPPAVE_149): DNA-directed RNA polymerase subunit alpha [K03040; EC 2.7.7.6]
